AMP biosynthesis via salvage pathway in Polynucleobacter aenigmaticus

Class: Purine metabolism. Proteins placed by automatic annotation (unreviewed entries).

Sub-pathway: AMP from ADP
Step 1 of 1: adenylate kinase (EC 2.7.4.3). Genes: adk (CBI30_09385, A0A254PVR0)
  AMP + ATP = 2 ADP [RHEA:12973]

Sub-pathway: AMP from adenine
Step 1 of 1: adenine phosphoribosyltransferase (EC 2.4.2.7). Genes: apt (CBI30_06535, A0A254Q4G5)
  AMP + diphosphate = 5-phospho-alpha-D-ribose 1-diphosphate + adenine [RHEA:16609]
